Glycine, serine and threonine metabolism - Saccharobesus litoralis
KEGG pathway cate00260
Organism: Saccharobesus litoralis (Prokaryotes > Bacteria > other Gammaproteobacteria > Saccharobesus)
The steps and any description are KEGG's general ones. This genome's genes are matched to them by orthology.
Class: Metabolism > Amino acid metabolism

## Threonine biosynthesis, aspartate => homoserine => threonine (module M00018, complete in this genome)
Step 1: L-Aspartate => 4-Phospho-L-aspartate. ATP + L-Aspartate <=> ADP + 4-Phospho-L-aspartate (R00480, EC 2.7.2.4). Catalysed by aspartate kinase: C2869_00265, C2869_01065; bifunctional aspartokinase / homoserine dehydrogenase 1: C2869_12580.
Step 2: 4-Phospho-L-aspartate => L-Aspartate 4-semialdehyde. L-Aspartate 4-semialdehyde + Orthophosphate + NADP+ <=> 4-Phospho-L-aspartate + NADPH + H+ (R02291, EC 1.2.1.11). Catalysed by aspartate-semialdehyde dehydrogenase: C2869_17320, asd (C2869_14045).
Step 3: L-Aspartate 4-semialdehyde <=> L-Homoserine. L-Homoserine + NAD+ <=> L-Aspartate 4-semialdehyde + NADH + H+ (R01773, EC 1.1.1.3). Catalysed by bifunctional aspartokinase / homoserine dehydrogenase 1: C2869_12580. Alternatively: L-Homoserine + NADP+ <=> L-Aspartate 4-semialdehyde + NADPH + H+ (R01775, EC 1.1.1.3). Catalysed by bifunctional aspartokinase / homoserine dehydrogenase 1: C2869_12580.
Step 4: L-Homoserine => O-Phospho-L-homoserine. ATP + L-Homoserine <=> ADP + O-Phospho-L-homoserine (R01771, EC 2.7.1.39). Catalysed by homoserine kinase: C2869_12585.
Step 5: O-Phospho-L-homoserine => L-Threonine. O-Phospho-L-homoserine + H2O <=> L-Threonine + Orthophosphate (R01466, EC 4.2.3.1). Catalysed by threonine synthase: C2869_12590.

## Ectoine biosynthesis, aspartate => ectoine (module M00033, complete in this genome)
Step 1: L-Aspartate => 4-Phospho-L-aspartate. Reaction R00480 (C2869_00265, C2869_01065, C2869_12580), as in step 1 of module M00018.
Step 2: 4-Phospho-L-aspartate => L-Aspartate 4-semialdehyde. Reaction R02291 (C2869_17320, asd), as in step 2 of module M00018.
Step 3: L-Aspartate 4-semialdehyde => L-2,4-Diaminobutanoate. L-Glutamate + L-Aspartate 4-semialdehyde <=> 2-Oxoglutarate + L-2,4-Diaminobutanoate (R06977, EC 2.6.1.76). Catalysed by diaminobutyrate-2-oxoglutarate transaminase: ectB (C2869_01080), ectB (C2869_04250).
Step 4: L-2,4-Diaminobutanoate => N(gamma)-Acetyldiaminobutyrate. L-2,4-Diaminobutanoate + Acetyl-CoA <=> N(gamma)-Acetyldiaminobutyrate + CoA (R06978, EC 2.3.1.178). Catalysed by L-2,4-diaminobutyric acid acetyltransferase: ectA (C2869_01085).
Step 5: N(gamma)-Acetyldiaminobutyrate => Ectoine. N(gamma)-Acetyldiaminobutyrate <=> H2O + Ectoine (R06979, EC 4.2.1.108). Catalysed by L-ectoine synthase: C2869_01070.

## Serine biosynthesis, glycerate-3P => serine (module M00020, complete in this genome)
Step 1: 3-Phospho-D-glycerate <=> 3-Phosphonooxypyruvate. 3-Phospho-D-glycerate + NAD+ <=> 3-Phosphonooxypyruvate + NADH + H+ (R01513, EC 1.1.1.95). Catalysed by D-3-phosphoglycerate dehydrogenase / 2-oxoglutarate reductase: C2869_11280, C2869_14185.
Step 2: 3-Phosphonooxypyruvate <=> O-Phospho-L-serine. O-Phospho-L-serine + 2-Oxoglutarate <=> 3-Phosphonooxypyruvate + L-Glutamate (R04173, EC 2.6.1.52). Catalysed by phosphoserine aminotransferase: C2869_14180, C2869_05615.
Step 3: O-Phospho-L-serine => L-Serine. O-Phospho-L-serine + H2O <=> L-Serine + Orthophosphate (R00582, EC 3.1.3.3). Catalysed by phosphoserine phosphatase: serB (C2869_07170).

## Glycine cleavage system (module M00621, complete in this genome)
Step 1: Glycine + Lipoylprotein <=> [Protein]-S8-aminomethyldihydrolipoyllysine + CO2 (R03425, EC 1.4.4.2). Catalysed by glycine cleavage system P protein (glycine dehydrogenase): C2869_19860.
Step 2: [Protein]-S8-aminomethyldihydrolipoyllysine + Tetrahydrofolate <=> Dihydrolipoylprotein + 5,10-Methylenetetrahydrofolate + Ammonia (R04125, EC 2.1.2.10). Catalysed by glycine cleavage system T protein (aminomethyltransferase): gcvT (C2869_19870).
Step 3: Dihydrolipoylprotein => Lipoylprotein. Dihydrolipoylprotein + NAD+ <=> Lipoylprotein + NADH + H+ (R03815, EC 1.8.1.4). Catalysed by dihydrolipoyl dehydrogenase: lpdA (C2869_20925).
Step 4: From the substrate of step 2: Glycine + Tetrahydrofolate => Ammonia + 5,10-Methylenetetrahydrofolate. Glycine + Tetrahydrofolate + NAD+ <=> 5,10-Methylenetetrahydrofolate + Ammonia + CO2 + NADH + H+ (R01221, EC 1.4.1.27). Catalysed by glycine cleavage system P protein (glycine dehydrogenase): C2869_19860; dihydrolipoyl dehydrogenase: lpdA; glycine cleavage system T protein (aminomethyltransferase): gcvT; glycine cleavage system H protein: gcvH (C2869_19865).

## Further reactions
- Glycine <=> L-Serine. 5,10-Methylenetetrahydrofolate + Glycine + H2O <=> Tetrahydrofolate + L-Serine (R00945, EC 2.1.2.1). Catalysed by glycine hydroxymethyltransferase: glyA (C2869_00290).
- L-Serine => Pyruvate. L-Serine <=> Pyruvate + Ammonia (R00220, EC 4.3.1.19). Catalysed by threonine dehydratase: ilvA (C2869_21550).
- L-Threonine <=> Glycine. L-Threonine <=> Glycine + Acetaldehyde (R00751, EC 4.1.2.48). Catalysed by threonine aldolase: C2869_04225.
- Glycine <=> L-2-Amino-3-oxobutanoic acid. Acetyl-CoA + Glycine <=> CoA + L-2-Amino-3-oxobutanoic acid (R00371, EC 2.3.1.29). Catalysed by glycine C-acetyltransferase: C2869_04265.
- Glycine <=> L-Allothreonine. L-Allothreonine <=> Glycine + Acetaldehyde (R06171, EC 4.1.2.48). Catalysed by threonine aldolase: C2869_04225.
- L-Threonine => 2-Oxobutanoate. L-Threonine <=> 2-Oxobutanoate + Ammonia (R00996, EC 4.3.1.19). Catalysed by threonine dehydratase: ilvA.
- L-Serine => Phosphatidylserine. CDP-diacylglycerol + L-Serine <=> CMP + Phosphatidylserine (R01800, EC 2.7.8.8). Catalysed by CDP-diacylglycerol---serine O-phosphatidyltransferase: pssA (C2869_13035).
- L-Serine => L-Tryptophan. L-Serine + Indoleglycerol phosphate <=> L-Tryptophan + D-Glyceraldehyde 3-phosphate + H2O (R02722, EC 4.2.1.20). Catalysed by tryptophan synthase alpha chain: C2869_15285; tryptophan synthase beta chain: trpB (C2869_15280).
- D-Glycerate <=> Hydroxypyruvate. D-Glycerate + NAD+ <=> Hydroxypyruvate + NADH + H+ (R01388, EC 1.1.1.29). Catalysed by glycerate dehydrogenase: C2869_18860.
- D-Glycerate => 3-Phospho-D-glycerate. ATP + D-Glycerate <=> ADP + 3-Phospho-D-glycerate (R01514, EC 2.7.1.31). Catalysed by D-glycerate 3-kinase: C2869_10840.
- 2-Phospho-D-glycerate <=> 3-Phospho-D-glycerate (R01518, EC 5.4.2.12). Catalysed by 2,3-bisphosphoglycerate-independent phosphoglycerate mutase: C2869_08730.

## Modules complete in this genome
- Serine biosynthesis, glycerate-3P => serine (M00020)
- Ectoine biosynthesis, aspartate => ectoine (M00033)
- Threonine biosynthesis, aspartate => homoserine => threonine (M00018)
- Glycine cleavage system (M00621)
